Pantothenate/CoA biosynthesis in Stygiolobus azoricus FC6

Genome GCF_009729035.1 (Crenarchaeota); 5 of 13 orthologous groups present.

- PanB, Ketopantoate hydroxymethyltransferase (COG0413; EC 2.1.2.11): D1868_RS07805 (WP_156007141.1, 269 aa)
  (6R)-5,10-methylene-5,6,7,8-tetrahydrofolate + 3-methyl-2-oxobutanoate + H2O = 2-dehydropantoate + (6S)-5,6,7,8-tetrahydrofolate
- aPPS, Archaeal pantothenate synthetase (pantoate--beta-alanine ligase, ADP-forming) (COG1701; EC 6.3.2.44): D1868_RS07800 (WP_156007138.1, 264 aa)
  (R)-pantoate + beta-alanine + ATP = (R)-pantothenate + ADP + phosphate + H(+)
- PoK, Archaeal pantoate kinase (COG1829; EC 2.7.1.169): D1868_RS07795 (WP_231112344.1, 268 aa)
  (R)-pantoate + ATP = (R)-4-phosphopantoate + ADP + H(+)
- CoaBC, Phosphopantothenoylcysteine synthetase (COG0452; EC 4.1.1.36;EC 6.3.2.5): D1868_RS01030 (WP_156004940.1, 412 aa)
  N-[(R)-4-phosphopantothenoyl]-L-cysteine + H(+) = (R)-4'-phosphopantetheine + CO2; (R)-4'-phosphopantothenate + L-cysteine + CTP = N-[(R)-4-phosphopantothenoyl]-L-cysteine + CMP + diphosphate + H(+)
- CoaE, Dephospho-CoA kinase (COG0237; EC 2.7.1.24): D1868_RS00260 (WP_269194921.1, 175 aa)
  3'-dephospho-CoA + ATP = ADP + CoA + H(+)
Not found in this genome: PanE (COG1893), PanD (COG0853), GadA (COG0076), PanC (COG0414), CoaA (COG1072), PanK (COG5146), CoaD (COG0669), CAB4 (COG1019)
